Pathway: Mismatch repair - Mizuhopecten yessoensis (Yesso scallop)
KEGG pathway myi03430
Organism: Mizuhopecten yessoensis (Yesso scallop) (Eukaryotes > Animals > other Protostomes > Mollusks)
The steps and any description are KEGG's general ones. This genome's genes are matched to them by orthology.
Class: Genetic Information Processing > Replication and repair

DNA mismatch repair (MMR) is a highly conserved biological pathway that plays a key role in maintaining genomic stability. MMR corrects DNA mismatches generated during DNA replication, thereby preventing mutations from becoming permanent in dividing cells. MMR also suppresses homologous recombination and was recently shown to play a role in DNA damage signaling. Defects in MMR are associated with genome-wide instability, predisposition to certain types of cancer including HNPCC, resistance to certain chemotherapeutic agents, and abnormalities in meiosis and sterility in mammalian systems. The Escherichia coli MMR pathway has been extensively studied and is well characterized. In E. coli, the mismatch-activated MutS-MutL-ATP complex licenses MutH to incise the nearest unmethylated GATC sequence. UvrD and an exonuclease generate a gap. This gap is filled by pol III and DNA ligase. The GATC sites are then methylated by Dam. Several human MMR proteins have been identified based on their homology to E. coli MMR proteins. These include human homologs of MutS and MutL. Although E. coli MutS and MutL proteins are homodimers, human MutS and MutL homologs are heterodimers. The role of hemimethylated dGATC sites as a signal for strand discrimination is not conserved from E. coli to human. Human MMR is presumed to be nick-directed in vivo, and is thought to discriminate daughter and template strands using a strand-specific nick.

Genes
* 110450133: single-stranded DNA-binding protein, mitochondrial-like [K03111]
* 110447079: mismatch repair endonuclease PMS2-like isoform X1 [K10858]
* 110465934: DNA mismatch repair protein Mlh1-like [K08734]
* 110461582: DNA mismatch repair protein Mlh1-like [K08734]
* 110458103: DNA mismatch repair protein Msh6-like isoform X1 [K08737]
* 110460651: DNA mismatch repair protein Msh2-like [K08735]
* 110455028: DNA mismatch repair protein Msh3-like [K08736]
* 110450333: uncharacterized protein LOC110450333 [K08739]
* 110466820: replication factor C subunit 1-like [K10754]
* 110452115: replication factor C subunit 4-like [K10755]
* 110461344: replication factor C subunit 2-like [K10755]
* 110457706: replication factor C subunit 5-like [K10756]
* 110445789: replication factor C subunit 3-like [K10756]
* 110447507: proliferating cell nuclear antigen-like [K04802]
* 110459283: exonuclease 1-like isoform X1 [K10746; EC 3.1.-.-]
* 110467215: replication protein A 70 kDa DNA-binding subunit-like [K07466]
* 110466684: replication protein A 32 kDa subunit-B-like [K10739]
* 110464375: uncharacterized protein LOC110464375 [K10740]
* 110442995: DNA polymerase delta catalytic subunit-like [K02327; EC 2.7.7.7]
* 110455705: DNA polymerase delta subunit 2-like [K02328]
* 110467267: DNA polymerase delta subunit 3-like isoform X1 [K03504]
* 110446877: DNA polymerase delta subunit 4-like [K03505]
* 110443185: DNA ligase 1-like [K10747; EC 6.5.1.1, 6.5.1.6, 6.5.1.7]
